# Aminobenzoate degradation - Paraburkholderia terricola
KEGG pathway pts00627
Organism: Paraburkholderia terricola (Prokaryotes > Bacteria > Betaproteobacteria > Paraburkholderia)
Derived from the reference map by orthology, which does not show that the pathway is active here.
Only part of this genome's gene assignments is listed here.
Class: Metabolism > Xenobiotics biodegradation and metabolism

Reactions:
Anthranilate => Anthraniloyl-CoA. ATP + Anthranilate + CoA <=> AMP + Diphosphate + Anthraniloyl-CoA (R00982, EC 6.2.1.32). Catalysed by 2-aminobenzoate-CoA ligase: CUJ90_23205.
Anthraniloyl-CoA => 2-Amino-5-oxocyclohex-1-enecarbonyl-CoA. Anthraniloyl-CoA + Oxygen + 2 NADH + 2 H+ <=> 2-Amino-5-oxocyclohex-1-enecarbonyl-CoA + H2O + 2 NAD+ (R03998, EC 1.14.13.40). Catalysed by anthraniloyl-CoA monooxygenase: CUJ90_23170.
Anthraniloyl-CoA => 2-Amino-5-oxocyclohex-1-enecarbonyl-CoA. Anthraniloyl-CoA + Oxygen + 2 NADPH + 2 H+ <=> 2-Amino-5-oxocyclohex-1-enecarbonyl-CoA + H2O + 2 NADP+ (R03999, EC 1.14.13.40). Catalysed by anthraniloyl-CoA monooxygenase: CUJ90_23170.
Benzoyl phosphate => Benzoate. Benzoyl phosphate + H2O <=> Benzoate + Orthophosphate (R01421, EC 3.6.1.7). Catalysed by acylphosphatase: CUJ90_23590.
Benzoate => Benzoyl-CoA. ATP + Benzoate + CoA <=> AMP + Diphosphate + Benzoyl-CoA (R01422, EC 6.2.1.25). Catalysed by benzoate-CoA ligase: CUJ90_12230.
4-Hydroxy-3-methoxy-benzaldehyde => Vanillate. 4-Hydroxy-3-methoxy-benzaldehyde + NAD+ + H2O <=> Vanillate + NADH + H+ (R05699, EC 1.2.1.67). Catalysed by vanillin dehydrogenase: CUJ90_22610.
Links Ferulate and Feruloyl-CoA. Ferulate + CoA + ATP <=> Feruloyl-CoA + Products of ATP breakdown (R05744, EC 6.2.1.34). Catalysed by trans-feruloyl-CoA synthase: CUJ90_22605.
Phenol => 4-Hydroxybenzoate. 4-Hydroxybenzoate <=> Phenol + CO2 (R01238, EC 4.1.1.61). Catalysed by flavin prenyltransferase: CUJ90_16170.
Crotonoyl-CoA => (S)-3-Hydroxybutanoyl-CoA. (S)-3-Hydroxybutanoyl-CoA <=> Crotonoyl-CoA + H2O (R03026, EC 4.2.1.17). Catalysed by enoyl-CoA hydratase: CUJ90_15990.
Benzonitrile => Benzoate. Benzonitrile + 2 H2O <=> Benzoate + Ammonia (R05591, EC 3.5.5.1). Catalysed by nitrilase: CUJ90_10065.
Benzamide => Benzoate. Benzamide + H2O <=> Benzoate + Ammonia (R05590, EC 3.5.1.4). Catalysed by amidase: CUJ90_00645, CUJ90_22480.

Other genes on the map:
CUJ90_22615: p-hydroxycinnamoyl CoA hydratase/lyase [K18383; EC 4.1.2.61]
